galactolipid biosynthesis I

Organism: Rosa chinensis
Source: RchinensisCyc enzyme list, placed on PMN pathways by enzyme name (computationally predicted pathway/genome database)

Steps:
1. UDP-α-D-galactose + a 1,2-diacyl-sn-glycerol => a 1,2-diacyl-3-O-(β-D-galactopyranosyl)-sn-glycerol + UDP + H+ (EC 2.4.1.46; 2.4.1.46-RXN)
   enzyme: monogalactosyldiacylglycerol synthase, encoded by RcHm_v2.0_Chr2g0087331, RcHm_v2.0_Chr6g0299211, RcHm_v2.0_Chr6g0246901, RcHm_v2.0_Chr3g0481741, RcHm_v2.0_Chr4g0421821
2. 2 1,2-diacyl-3-O-(β-D-galactopyranosyl)-sn-glycerol => a 1,2-diacyl-sn-glycerol + a 1,2-diacyl-3-O-[β-D-galactosyl-(1→6)-β-D-galactosyl]-sn-glycerol (EC 2.4.1.184; RXN-1226)
   no enzyme is linked to this step in the database
3. a 1,2-diacyl-3-O-(β-D-galactopyranosyl)-sn-glycerol + a 1,2-diacyl-3-O-[β-D-galactosyl-(1→6)-β-D-galactosyl]-sn-glycerol => a trigalactosyldiacylglycerol + a 1,2-diacyl-sn-glycerol (EC 2.4.1.184; RXN-9721)
   no enzyme is linked to this step in the database
4. a 1,2-diacyl-3-O-(β-D-galactopyranosyl)-sn-glycerol + a trigalactosyldiacylglycerol => a tetragalactosyldiacylglycerol + a 1,2-diacyl-sn-glycerol (EC 2.4.1.184; RXN-16635)
   no enzyme is linked to this step in the database
5. UDP-α-D-galactose + a 1,2-diacyl-3-O-(β-D-galactopyranosyl)-sn-glycerol => an α,β-digalactosyldiacylglycerol + UDP + H+ (EC 2.4.1.241; RXN-1225)
   enzyme: digalactosyldiacylglycerol synthase, encoded by RcHm_v2.0_Chr3g0475941, RcHm_v2.0_Chr1g0353091
   follows step 1

Genes (7): RcHm_v2.0_Chr2g0087331, RcHm_v2.0_Chr6g0299211, RcHm_v2.0_Chr6g0246901, RcHm_v2.0_Chr3g0481741, RcHm_v2.0_Chr4g0421821, RcHm_v2.0_Chr3g0475941, RcHm_v2.0_Chr1g0353091

Identifier: PWY-401
Synonyms: galactosylglyceride biosynthesis I; glycosylglyceride biosynthesis
Pathway class: Glycolipid Biosynthesis
Evidence in the reference record: computational

Summary (from the reference record of this pathway):
General Info Phosphoglycerides (phospholipids) are major membrane lipids found in nature which have phosphate as their hydrophilic heads. In contrast, the plant plastid (including chloroplast) membrane only has phosphoglycerides as a minor constituent. Instead, glycosylglycerides (glycolipids) are the main membrane lipids, which have sugars as their hydrophilic heads. There are three important glycosylglycerides: monogalactosyldiacylglycerol (MGDG), digalactosyldiacylglycerol (DGDG), and sulfoquinovosyldiacylglycerol (SQDG, see sulfolipid biosynthesis). Both MGDG and DGDG have galactose as the sugar group and are also known as galactolipids. SQDG has sulfoquinovose as the sugar group and is thus known as sulfolipid. All these glycosylglycerides are synthesized within the chloroplast using diacylglycerol (DAG) as the substrate. In plants, DAG and DAG-derived glycosylglycerides are classified as either prokaryotic or eukaryotic. The prokaryotic pathway uses fatty acids synthesized de novo in plastids. Because of the substrate specificity of plastid acyltransferases, the DAG pool made from the prokaryotic pathway has 16-carbon fatty acids at the sn-2 position of glycerol backbone, and 18-carbon at the sn-1 position. The C18/C16 structure is similar to that of cyanobacteria glycerolipids and is called prokaryotic. In the eukaryotic pathway, fatty acids synthesized in plastids are exported to cytosol, and are used in endoplasmic reticulum for the synthesis of DAG. Because of the substrate specificity of ER isozyme acyltransferases, the DAG pool is highly enriched with 18-carbon fatty acids at sn-1 and sn-2 positions. The C18/C18 structure is only found in eukaryotic lipids, and is thus called eukaryotic. About this pathway In Arabidopsis, MGD1 and DGD1 are responsible for the bulk of MGDG and DGDG biosynthesis, respectively. MGD2, MGD3 and DGD2 are of conditional importance in glycolipid biosynthesis when the plants are under phosphate deprivation. In addition to MGDG and DGDG, under certain circumstances, plants can synthesize higher galactosylated forms of galactoglycerolipids by a galactolipid:galactolipid galactosyltransferase (GGGT). The GGGT activity is not detectable in plants under normal growth conditions. Since GGGT activity also generates a DAG molecule, by providing DAG, it is postulated to be involved in remodeling of MGDG or triacylglycerol biosynthesis in extreme conditions.
